Vitamin B12 metabolism in Aeromonas bestiarum
Subsystem of Aeromonas_bestiarum_S24_bc24_testmultiplegenomes (TheMEMOLab/SalmonMicrobialGenomeAtlas_SMGA), a genome-scale metabolic model of Aeromonas bestiarum. It holds 13 reactions and 7 genes.

1. Cobinamide adenyltransferase (CBIAT), EC 2.5.1.17
   ATP + Cobinamide + H+ <-> Adenosyl cobinamide + triphosphate(5-)  (cytosol)
   Genes: Aeromonas_bestiarum_S24_bc24__testmultiplegenomes.RAST.CDS.3216 or Aeromonas_bestiarum_S24_bc24__testmultiplegenomes.RAST.CDS.792

2. Adenosyl cobinamide kinase (GTP) (ADOCBIK2)
   Adenosyl cobinamide + GTP -> Adenosyl cobinamide phosphate + GDP + H+  (cytosol)

3. Adenosyl cobinamide phosphate guanyltransferase (ACBIPGT), EC 2.7.7.62
   Adenosyl cobinamide phosphate + GTP + H+ -> Adenosine-GDP-cobinamide + Diphosphate  (cytosol)

4. Adenosylcobalamin 5-phosphate synthase (ADOCBLS), EC 2.7.8.26
   Adenosine-GDP-cobinamide + N1-(alpha-D-ribosyl)-5,6-dimethylbenzimidazole -> Adenosylcobalamin + GMP + H+  (cytosol)

5. cob(I)alamin adenosyltransferase (CBLAT), EC 2.5.1.17
   ATP + Cob(I)alamin + H+ <-> Adenosylcobalamin + triphosphate(5-)  (cytosol)
   Genes: Aeromonas_bestiarum_S24_bc24__testmultiplegenomes.RAST.CDS.792 or Aeromonas_bestiarum_S24_bc24__testmultiplegenomes.RAST.CDS.3216

6. Oxygen Independent coproporphyrinogen-III oxidase (CPPPGO2), EC 1.3.98.3, 1.3.99.22
   2 S-Adenosyl-L-methionine + Coproporphyrinogen III -> 2 CO2 + 2 5-Deoxyadenosine + 2 L-methionine + Protoporphyrinogen IX  (cytosol)
   Genes: Aeromonas_bestiarum_S24_bc24__testmultiplegenomes.RAST.CDS.431

7. protoporphyrinogen oxidase (anaerobic) (PPPGO3), EC 1.3.3.4
   3 Fumarate + Protoporphyrinogen IX -> Protoporphyrin + 3 Succinate  (cytosol)
   Genes: Aeromonas_bestiarum_S24_bc24__testmultiplegenomes.RAST.CDS.735

8. cob(I)yrinic acid a,c-diamide adenosyltransferase (CYRDAAT), EC 2.5.1.17
   ATP + Cob(I)yrinate a,c diamide + H+ -> Adenosyl cobyrinate diamide + triphosphate(5-)  (cytosol)
   Genes: Aeromonas_bestiarum_S24_bc24__testmultiplegenomes.RAST.CDS.792 or Aeromonas_bestiarum_S24_bc24__testmultiplegenomes.RAST.CDS.3216

9. alpha-ribazole 5-phosphate phosphatase (RZ5PP), EC 3.1.3.73
   N1-(5-Phospho-alpha-D-ribosyl)-5,6-dimethylbenzimidazole + H2O -> phosphate + N1-(alpha-D-ribosyl)-5,6-dimethylbenzimidazole  (cytosol)

10. S adenosyl L methionine uroporphyrinogen III C methyltransferase (UPP3MT3)
   S-Adenosyl-L-methionine + Uroporphyrinogen III <-> S-Adenosyl-L-homocysteine + H+ + Precorrin 1  (cytosol)
   Genes: Aeromonas_bestiarum_S24_bc24__testmultiplegenomes.RAST.CDS.1580 or Aeromonas_bestiarum_S24_bc24__testmultiplegenomes.RAST.CDS.821 or Aeromonas_bestiarum_S24_bc24__testmultiplegenomes.RAST.CDS.1399

11. S adenosyl L methionine precorrin 1 C methyltransferase (P1CM)
   S-Adenosyl-L-methionine + Precorrin 1 <-> S-Adenosyl-L-homocysteine + dihydrosirohydrochlorin  (cytosol)
   Genes: Aeromonas_bestiarum_S24_bc24__testmultiplegenomes.RAST.CDS.1399 or Aeromonas_bestiarum_S24_bc24__testmultiplegenomes.RAST.CDS.821 or Aeromonas_bestiarum_S24_bc24__testmultiplegenomes.RAST.CDS.1580

12. sirohydrochlorin dehydrogenase (NAD) (SHCHD2), EC 1.3.1.76
   dihydrosirohydrochlorin + NAD+ -> H+ + NADH + sirohydrochlorin  (cytosol)
   Genes: Aeromonas_bestiarum_S24_bc24__testmultiplegenomes.RAST.CDS.1399 or Aeromonas_bestiarum_S24_bc24__testmultiplegenomes.RAST.CDS.821

13. sirohydrochlorin ferrochelatase (SHCHF), EC 4.99.1.4
   Fe2+ + sirohydrochlorin -> 3 H+ + Siroheme  (cytosol)
   Genes: Aeromonas_bestiarum_S24_bc24__testmultiplegenomes.RAST.CDS.821 or Aeromonas_bestiarum_S24_bc24__testmultiplegenomes.RAST.CDS.1399

Genes: Aeromonas_bestiarum_S24_bc24__testmultiplegenomes.RAST.CDS.3216, Aeromonas_bestiarum_S24_bc24__testmultiplegenomes.RAST.CDS.792, Aeromonas_bestiarum_S24_bc24__testmultiplegenomes.RAST.CDS.431, Aeromonas_bestiarum_S24_bc24__testmultiplegenomes.RAST.CDS.1399, Aeromonas_bestiarum_S24_bc24__testmultiplegenomes.RAST.CDS.821, Aeromonas_bestiarum_S24_bc24__testmultiplegenomes.RAST.CDS.1580, Aeromonas_bestiarum_S24_bc24__testmultiplegenomes.RAST.CDS.735